Glycolysis/gluconeogenesis in Bifidobacterium animalis ERR2221385
Subsystem of AGORA2 Bifidobacterium animalis ERR2221385, a genome-scale metabolic model of Bifidobacterium animalis ERR2221385, version 2.01. It holds 18 reactions and 17 genes.

1. alcohol dehydrogenase (ethanol) (ALCD2x), EC 1.1.1.1, 1.1.1.71
   Ethanol + Nicotinamide adenine dinucleotide <=> Acetaldehyde + proton + Nicotinamide adenine dinucleotide - reduced  (cytosol)
   Genes: ERR2221385.contigs.RAST.CDS.717 or ERR2221385.contigs.RAST.CDS.917

2. Enolase (ENO), EC 4.2.1.11
   D-Glycerate 2-phosphate <=> Water + Phosphoenolpyruvate  (cytosol)
   Genes: ERR2221385.contigs.RAST.CDS.1160

3. Pyruvate Kinase (PYK), EC 2.7.1.40
   ADP + proton + Phosphoenolpyruvate => ATP + Pyruvate  (cytosol)
   Genes: ERR2221385.contigs.RAST.CDS.1193

4. L-Lactate Dehydrogenase (LDH_L), EC 1.1.1.27
   L-lactate + Nicotinamide adenine dinucleotide <=> proton + Nicotinamide adenine dinucleotide - reduced + Pyruvate  (cytosol)
   Genes: ERR2221385.contigs.RAST.CDS.389 or ERR2221385.contigs.RAST.CDS.858

5. glucose-1-phosphate adenylyltransferase (GLGC), EC 2.7.7.27
   ATP + D-Glucose 1-phosphate + proton => ADP alpha-D-glucoside(2-) + Diphosphate  (cytosol)
   Genes: ERR2221385.contigs.RAST.CDS.1264 and unknown gene

6. Hexokinase (D-Glucose:ATP) (HEX1), EC 2.7.1.1, 2.7.1.2
   ATP + D-glucose => ADP + D-Glucose 6-phosphate + proton  (cytosol)

7. alpha-D-Glucose 6-phosphate ketol-isomerase (G6PI), EC 5.3.1.9
   D-Glucose 6-phosphate <=> beta-D-glucose 6-phosphate  (cytosol)
   Genes: ERR2221385.contigs.RAST.CDS.826

8. beta-D-Glucose 6-phosphate ketol-isomerase (G6PI3), EC 5.3.1.9
   beta-D-glucose 6-phosphate <=> D-Fructose 6-phosphate  (cytosol)
   Genes: ERR2221385.contigs.RAST.CDS.826

9. Phosphofructokinase (PFK), EC 2.7.1.11
   ATP + D-Fructose 6-phosphate => ADP + D-Fructose 1,6-bisphosphate + proton  (cytosol)

10. Fructose-Bisphosphate Aldolase (FBA), EC 4.1.2.13
   D-Fructose 1,6-bisphosphate <=> Dihydroxyacetone phosphate + Glyceraldehyde 3-phosphate  (cytosol)
   Genes: ERR2221385.contigs.RAST.CDS.713

11. Triose-Phosphate Isomerase (TPI), EC 5.3.1.1
   Dihydroxyacetone phosphate <=> Glyceraldehyde 3-phosphate  (cytosol)
   Genes: ERR2221385.contigs.RAST.CDS.1328

12. Glyceraldehyde-3-Phosphate Dehydrogenase (GAPD), EC 1.2.1.12, 1.2.1.59
   Glyceraldehyde 3-phosphate + Nicotinamide adenine dinucleotide + hydrogenphosphate <=> 3-Phospho-D-glyceroyl phosphate + proton + Nicotinamide adenine dinucleotide - reduced  (cytosol)
   Genes: ERR2221385.contigs.RAST.CDS.333

13. Phosphoglycerate Kinase (PGK), EC 2.7.2.3
   3-Phospho-D-glycerate + ATP <=> 3-Phospho-D-glyceroyl phosphate + ADP  (cytosol)
   Genes: ERR2221385.contigs.RAST.CDS.1327

14. Glucose-6-Phosphate Isomerase (PGI), EC 5.3.1.9
   D-Glucose 6-phosphate <=> D-Fructose 6-phosphate  (cytosol)
   Genes: ERR2221385.contigs.RAST.CDS.826

15. Phosphoglucomutase (PGMT), EC 5.4.2.2, 5.4.2.5, 5.4.2.8
   D-Glucose 1-phosphate <=> D-Glucose 6-phosphate  (cytosol)
   Genes: ERR2221385.contigs.RAST.CDS.1177 or ERR2221385.contigs.RAST.CDS.964

16. pyruvate dehydrogenase (dihydrolipoamide dehydrogenase) (PDHc), EC 1.8.1.4
   dihydrolipoamide + Nicotinamide adenine dinucleotide => proton + lipoamide + Nicotinamide adenine dinucleotide - reduced  (cytosol)
   Genes: ERR2221385.contigs.RAST.CDS.1464

17. Phosphofructokinase (PFK_2), EC 2.7.1.11
   ATP + D-Tagatose 6-phosphate => ADP + proton + D-Tagatose 1,6-biphosphate  (cytosol)

18. Phosphoglycerate Mutase (PGM), EC 5.4.2.1, 5.4.2.11, 5.4.2.12
   D-Glycerate 2-phosphate <=> 3-Phospho-D-glycerate  (cytosol)
   Genes: ERR2221385.contigs.RAST.CDS.984 or ERR2221385.contigs.RAST.CDS.1421